A KEGG organism pathway
Organism: Usitatibacter palustris (Prokaryotes > Bacteria > Betaproteobacteria > Usitatibacter)
Derived from the reference map by orthology, which does not show that the pathway is active here.

Genes
- ldc (DSM104440_01317): Lysine/ornithine decarboxylase [K01581; EC 4.1.1.17]
- petA (DSM104440_03198): Ubiquinol-cytochrome c reductase iron-sulfur subunit [K00411; EC 7.1.1.8]

This pathway is Efferocytosis - Usitatibacter palustris.
KEGG pathway upl04148
Class: Cellular Processes > Transport and catabolism
